A KEGG organism pathway
Organism: Thermomonospora curvata (Prokaryotes > Bacteria > Actinomycetota > Thermomonospora)
Projected from a reference pathway through KEGG orthologs, so not all of it need apply to this organism.

[Reaction sequence 1 (genes listed for only part of it)]
1. Sulfur-carrier protein => Adenylyl-[sulfur-carrier protein]. Reaction R07459. No gene is listed for this step.
2. Adenylyl-[sulfur-carrier protein] => Thiocarboxy-[sulfur-carrier protein]. [Enzyme]-S-sulfanylcysteine + Adenylyl-[sulfur-carrier protein] + Reduced acceptor <=> AMP + Thiocarboxy-[sulfur-carrier protein] + [Enzyme]-cysteine + Acceptor (R07461, EC 2.8.1.4). Catalysed by tRNA uracil 4-sulfurtransferase: Tcur_3042.
3. New starting compound: Glycine => Iminoglycine. Glycine + Oxygen <=> Iminoglycine + Hydrogen peroxide (R07463, EC 1.4.3.19). Catalysed by glycine oxidase: Tcur_3033.
4. 1-Deoxy-D-xylulose 5-phosphate + Iminoglycine + Thiocarboxy-[sulfur-carrier protein] => 2-[(2R,5Z)-2-Carboxy-4-methylthiazol-5(2H)-ylidene]ethyl phosphate. 1-Deoxy-D-xylulose 5-phosphate + Iminoglycine + Thiocarboxy-[sulfur-carrier protein] <=> 2-[(2R,5Z)-2-Carboxy-4-methylthiazol-5(2H)-ylidene]ethyl phosphate + Sulfur-carrier protein + 2 H2O (R10247, EC 2.8.1.10). Catalysed by thiazole synthase: Tcur_3035.
5. 2-[(2R,5Z)-2-Carboxy-4-methylthiazol-5(2H)-ylidene]ethyl phosphate => 2-(2-Carboxy-4-methylthiazol-5-yl)ethyl phosphate. Reaction R09977. No gene is listed for this step.
6. New starting compound: Aminoimidazole ribotide => 4-Amino-2-methyl-5-(phosphooxymethyl)pyrimidine. Aminoimidazole ribotide + S-Adenosyl-L-methionine <=> 4-Amino-2-methyl-5-(phosphooxymethyl)pyrimidine + 5'-Deoxyadenosine + L-Methionine + Formate + CO (R03472, EC 4.1.99.17). Catalysed by phosphomethylpyrimidine synthase: Tcur_2440.
7. 4-Amino-2-methyl-5-(phosphooxymethyl)pyrimidine => 4-Amino-5-hydroxymethyl-2-methylpyrimidine diphosphate. ATP + 4-Amino-2-methyl-5-(phosphooxymethyl)pyrimidine <=> ADP + 4-Amino-5-hydroxymethyl-2-methylpyrimidine diphosphate (R04509, EC 2.7.4.7). Catalysed by hydroxymethylpyrimidine/phosphomethylpyrimidine kinase: Tcur_3441.
8. 4-Amino-5-hydroxymethyl-2-methylpyrimidine diphosphate + 2-(2-Carboxy-4-methylthiazol-5-yl)ethyl phosphate => Thiamin monophosphate. 4-Amino-5-hydroxymethyl-2-methylpyrimidine diphosphate + 2-(2-Carboxy-4-methylthiazol-5-yl)ethyl phosphate <=> Thiamin monophosphate + Diphosphate + CO2 (R10712, EC 2.5.1.3). Catalysed by thiamine-phosphate pyrophosphorylase: Tcur_3030.
9. Thiamin monophosphate => Thiamin diphosphate. ATP + Thiamin monophosphate <=> ADP + Thiamin diphosphate (R00617, EC 2.7.4.16). Catalysed by thiamine-monophosphate kinase: Tcur_3443, Tcur_0413.

[Reaction sequence 2 (genes listed for only part of it)]
1. 5-(2-Hydroxyethyl)-4-methylthiazole => 4-Methyl-5-(2-phosphooxyethyl)thiazole. Reaction R04448. No gene is listed for this step.
2. New starting compound: 4-Amino-5-hydroxymethyl-2-methylpyrimidine => 4-Amino-2-methyl-5-(phosphooxymethyl)pyrimidine. ATP + 4-Amino-5-hydroxymethyl-2-methylpyrimidine <=> ADP + 4-Amino-2-methyl-5-(phosphooxymethyl)pyrimidine (R03471, EC 2.7.1.49). Catalysed by hydroxymethylpyrimidine/phosphomethylpyrimidine kinase: Tcur_3441.
3. 4-Amino-2-methyl-5-(phosphooxymethyl)pyrimidine => 4-Amino-5-hydroxymethyl-2-methylpyrimidine diphosphate. Reaction R04509 (Tcur_3441), as in step 7 of reaction sequence 1.
4. 4-Amino-5-hydroxymethyl-2-methylpyrimidine diphosphate + 4-Methyl-5-(2-phosphooxyethyl)thiazole => Thiamin monophosphate. 4-Amino-5-hydroxymethyl-2-methylpyrimidine diphosphate + 4-Methyl-5-(2-phosphooxyethyl)thiazole <=> Diphosphate + Thiamin monophosphate (R03223, EC 2.5.1.3). Catalysed by thiamine-phosphate pyrophosphorylase: Tcur_3030.

[Further reactions]
- Thiamin monophosphate => Thiamine. Thiamin monophosphate + H2O <=> Thiamine + Orthophosphate (R02135, EC 3.1.3.100). Catalysed by ribosome biogenesis GTPase / thiamine phosphate phosphatase: Tcur_3715.
- Thiamin diphosphate => Thiamin monophosphate. Thiamin diphosphate + H2O <=> Thiamin monophosphate + Orthophosphate (R00615, EC 3.6.1.-). Catalysed by ribosome biogenesis GTPase / thiamine phosphate phosphatase: Tcur_3715.
- Thiamin diphosphate => Thiamin triphosphate. Thiamin diphosphate + ADP <=> Thiamin triphosphate + AMP (R11319, EC 2.7.4.3). Catalysed by adenylate kinase: Tcur_4300.
- Thiamine => 4-Amino-5-hydroxymethyl-2-methylpyrimidine + 5-(2-Hydroxyethyl)-4-methylthiazole. Thiamine + H2O <=> 4-Amino-5-hydroxymethyl-2-methylpyrimidine + 5-(2-Hydroxyethyl)-4-methylthiazole + H+ (R02133, EC 3.5.99.2). Catalysed by thiaminase (transcriptional activator TenA): Tcur_0089.
- 4-Amino-5-aminomethyl-2-methylpyrimidine => 4-Amino-5-hydroxymethyl-2-methylpyrimidine. 4-Amino-5-aminomethyl-2-methylpyrimidine + H2O <=> 4-Amino-5-hydroxymethyl-2-methylpyrimidine + Ammonia (R09993, EC 3.5.99.2). Catalysed by thiaminase (transcriptional activator TenA): Tcur_0089.
- D-Glyceraldehyde 3-phosphate + Pyruvate => 1-Deoxy-D-xylulose 5-phosphate. Pyruvate + D-Glyceraldehyde 3-phosphate <=> 1-Deoxy-D-xylulose 5-phosphate + CO2 (R05636, EC 2.2.1.7). Catalysed by 1-deoxy-D-xylulose-5-phosphate synthase: Tcur_1755.
- [Enzyme]-cysteine + L-Cysteine => [Enzyme]-S-sulfanylcysteine. [Enzyme]-cysteine + L-Cysteine <=> [Enzyme]-S-sulfanylcysteine + L-Alanine (R07460, EC 2.8.1.7). Catalysed by cysteine desulfurase: Tcur_0169, Tcur_3569, Tcur_3079.

Name of this pathway: Thiamine metabolism - Thermomonospora curvata
KEGG pathway tcu00730
Class: Metabolism > Metabolism of cofactors and vitamins
